Protein modification > phosphorylation > CMGC protein kinase superfamily > protein kinase (RCK)
Marchantia polymorpha, MapMan bin assignment (MapMan store resource 538)

Identifier: 18.4.3.7
Parent bin: Protein modification > phosphorylation > CMGC protein kinase superfamily

Genes assigned to this bin (1):
- mapoly0111s0043
